IMP biosynthesis via de novo pathway in Pseudomonas reinekei

Class: Purine metabolism. Proteins placed by automatic annotation (unreviewed entries).

Sub-pathway: IMP from 5-formamido-1-(5-phospho-D-ribosyl)imidazole-4-carboxamide
Step 1 of 1: IMP cyclohydrolase (EC 3.5.4.10); phosphoribosylaminoimidazolecarboxamide formyltransferase (EC 2.1.2.3). Genes: purH (BVK86_18775, A0A1H0MS18)
  IMP + H2O = 5-formamido-1-(5-phospho-D-ribosyl)imidazole-4-carboxamide [RHEA:18445]
  (6R)-10-formyltetrahydrofolate + 5-amino-1-(5-phospho-beta-D-ribosyl)imidazole-4-carboxamide = 5-formamido-1-(5-phospho-D-ribosyl)imidazole-4-carboxamide + (6S)-5,6,7,8-tetrahydrofolate [RHEA:22192]

Sub-pathway: N(1)-(5-phospho-D-ribosyl)glycinamide from 5-phospho-alpha-D-ribose 1-diphosphate
Step 1 of 2: amidophosphoribosyltransferase (EC 2.4.2.14). Genes: purF (BVK86_07890, A0A1H0I803)
  5-phospho-beta-D-ribosylamine + L-glutamate + diphosphate = 5-phospho-alpha-D-ribose 1-diphosphate + L-glutamine + H2O [RHEA:14905]
Step 2 of 2: phosphoribosylamine--glycine ligase (EC 6.3.4.13). Genes: purD (BVK86_18770, A0A1H0MRZ9)
  5-phospho-beta-D-ribosylamine + glycine + ATP = N(1)-(5-phospho-beta-D-ribosyl)glycinamide + ADP + phosphate + H(+) [RHEA:17453]

Sub-pathway: N(2)-formyl-N(1)-(5-phospho-D-ribosyl)glycinamide from N(1)-(5-phospho-D-ribosyl)glycinamide (10-formyl THF route)
Step 1 of 1: phosphoribosylglycinamide formyltransferase 1 (EC 2.1.2.2). Genes: purN (BVK86_22190, A0A1H0SVJ2)
  N(1)-(5-phospho-beta-D-ribosyl)glycinamide + (6R)-10-formyltetrahydrofolate = N(2)-formyl-N(1)-(5-phospho-beta-D-ribosyl)glycinamide + (6S)-5,6,7,8-tetrahydrofolate + H(+) [RHEA:15053]

Sub-pathway: N(2)-formyl-N(1)-(5-phospho-D-ribosyl)glycinamide from N(1)-(5-phospho-D-ribosyl)glycinamide (formate route)
Step 1 of 1: phosphoribosylglycinamide formyltransferase 2 (EC 6.3.1.21). Genes: purT (BVK86_12025, A0A1H0LHD2)
  N(1)-(5-phospho-beta-D-ribosyl)glycinamide + formate + ATP = N(2)-formyl-N(1)-(5-phospho-beta-D-ribosyl)glycinamide + ADP + phosphate + H(+) [RHEA:24829]

Sub-pathway: 5-amino-1-(5-phospho-D-ribosyl)imidazole from N(2)-formyl-N(1)-(5-phospho-D-ribosyl)glycinamide
Step 1 of 2: phosphoribosylformylglycinamidine synthase (EC 6.3.5.3). Genes: purL (BVK86_11985, A0A1H0LIV0)
  N(2)-formyl-N(1)-(5-phospho-beta-D-ribosyl)glycinamide + L-glutamine + ATP + H2O = 2-formamido-N(1)-(5-O-phospho-beta-D-ribosyl)acetamidine + L-glutamate + ADP + phosphate + H(+) [RHEA:17129]
Step 2 of 2: phosphoribosylformylglycinamidine cyclo-ligase (EC 6.3.3.1). Genes: purM (BVK86_22185, A0A1H0SU03)
  2-formamido-N(1)-(5-O-phospho-beta-D-ribosyl)acetamidine + ATP = 5-amino-1-(5-phospho-beta-D-ribosyl)imidazole + ADP + phosphate + H(+) [RHEA:23032]

Sub-pathway: 5-amino-1-(5-phospho-D-ribosyl)imidazole-4-carboxylate from 5-amino-1-(5-phospho-D-ribosyl)imidazole (N5-CAIR route)
Step 1 of 2: 5-(carboxyamino)imidazole ribonucleotide synthase (EC 6.3.4.18). Genes: purK (BVK86_14440, A0A1H0P5C6)
  5-amino-1-(5-phospho-beta-D-ribosyl)imidazole + hydrogencarbonate + ATP = 5-carboxyamino-1-(5-phospho-D-ribosyl)imidazole + ADP + phosphate + 2 H(+) [RHEA:19317]
Step 2 of 2: 5-(carboxyamino)imidazole ribonucleotide mutase (EC 5.4.99.18). Genes: purE (BVK86_14435, A0A1H0P6L0)
  5-carboxyamino-1-(5-phospho-D-ribosyl)imidazole + H(+) = 5-amino-1-(5-phospho-D-ribosyl)imidazole-4-carboxylate [RHEA:13193]

Sub-pathway: 5-amino-1-(5-phospho-D-ribosyl)imidazole-4-carboxamide from 5-amino-1-(5-phospho-D-ribosyl)imidazole-4-carboxylate
Step 1 of 2: phosphoribosylaminoimidazolesuccinocarboxamide synthase (EC 6.3.2.6). Genes: purC (BVK86_16825, A0A1H0KBE8)
  5-amino-1-(5-phospho-D-ribosyl)imidazole-4-carboxylate + L-aspartate + ATP = (2S)-2-[5-amino-1-(5-phospho-beta-D-ribosyl)imidazole-4-carboxamido]succinate + ADP + phosphate + 2 H(+) [RHEA:22628]
Step 2 of 2: adenylosuccinate lyase (EC 4.3.2.2). Genes: BVK86_19410 (A0A1H0TID7)
  N(6)-(1,2-dicarboxyethyl)-AMP = fumarate + AMP [RHEA:16853]
  (2S)-2-[5-amino-1-(5-phospho-beta-D-ribosyl)imidazole-4-carboxamido]succinate = 5-amino-1-(5-phospho-beta-D-ribosyl)imidazole-4-carboxamide + fumarate [RHEA:23920]

Sub-pathway: formate from 10-formyl-5,6,7,8-tetrahydrofolate
Step 1 of 1: formyltetrahydrofolate deformylase (EC 3.5.1.10). Genes: purU (BVK86_09610, A0A1H0QII4), purU (BVK86_05495, A0A1H0S1F4)
  (6R)-10-formyltetrahydrofolate + H2O = (6S)-5,6,7,8-tetrahydrofolate + formate + H(+) [RHEA:19833]
